Organism: Carpinus fangiana
Source: MapMan bin assignment (PLAZA 5.0)

Genes assigned to this bin (2):
- Cfa019522
- Cfa022916

MapMan bin: Carbohydrate metabolism > nucleotide sugar biosynthesis > nucleotide rhamnose biosynthesis > UDP-L-rhamnose synthase (RHM)
Identifier: 3.13.6.1
Parent bin: Carbohydrate metabolism > nucleotide sugar biosynthesis > nucleotide rhamnose biosynthesis
